Protein translocation > nucleus > nucleocytoplasmic transport > nuclear pore complex (NPC) > outer ring
Musa acuminata, MapMan bin assignment (PLAZA 5.0)

Identifier: 23.5.1.1.1
Parent bin: Protein translocation > nucleus > nucleocytoplasmic transport > nuclear pore complex (NPC)
Child terms with annotated genes: Protein translocation > nucleus > nucleocytoplasmic transport > nuclear pore complex (NPC) > outer ring > scaffold nucleoporin (NUP160) (1); Protein translocation > nucleus > nucleocytoplasmic transport > nuclear pore complex (NPC) > outer ring > scaffold nucleoporin (ELYS) (1); Protein translocation > nucleus > nucleocytoplasmic transport > nuclear pore complex (NPC) > outer ring > scaffold nucleoporin (NUP107) (1); Protein translocation > nucleus > nucleocytoplasmic transport > nuclear pore complex (NPC) > outer ring > scaffold nucleoporin (NUP133) (1); Protein translocation > nucleus > nucleocytoplasmic transport > nuclear pore complex (NPC) > outer ring > scaffold nucleoporin (NUP96/MOS3) (1); Protein translocation > nucleus > nucleocytoplasmic transport > nuclear pore complex (NPC) > outer ring > scaffold nucleoporin (NUP75/85) (1); Protein translocation > nucleus > nucleocytoplasmic transport > nuclear pore complex (NPC) > outer ring > scaffold nucleoporin (NUP43) (1); Protein translocation > nucleus > nucleocytoplasmic transport > nuclear pore complex (NPC) > outer ring > scaffold nucleoporin (SEH1) (1); Protein translocation > nucleus > nucleocytoplasmic transport > nuclear pore complex (NPC) > outer ring > scaffold nucleoporin (ALADIN) (1); Protein translocation > nucleus > nucleocytoplasmic transport > nuclear pore complex (NPC) > outer ring > scaffold nucleoporin (RAE1) (2)

Protein translocation > nucleus > nucleocytoplasmic transport > nuclear pore complex (NPC) > outer ring > scaffold nucleoporin (NUP160) (1):
Ma09_g13540

Protein translocation > nucleus > nucleocytoplasmic transport > nuclear pore complex (NPC) > outer ring > scaffold nucleoporin (ELYS) (1):
Ma01_g08130

Protein translocation > nucleus > nucleocytoplasmic transport > nuclear pore complex (NPC) > outer ring > scaffold nucleoporin (NUP107) (1):
Ma11_g16770

Protein translocation > nucleus > nucleocytoplasmic transport > nuclear pore complex (NPC) > outer ring > scaffold nucleoporin (NUP133) (1):
Ma06_g36930

Protein translocation > nucleus > nucleocytoplasmic transport > nuclear pore complex (NPC) > outer ring > scaffold nucleoporin (NUP96/MOS3) (1):
Ma05_g04150

Protein translocation > nucleus > nucleocytoplasmic transport > nuclear pore complex (NPC) > outer ring > scaffold nucleoporin (NUP75/85) (1):
Ma06_g22680

Protein translocation > nucleus > nucleocytoplasmic transport > nuclear pore complex (NPC) > outer ring > scaffold nucleoporin (NUP43) (1):
Ma03_g13200

Protein translocation > nucleus > nucleocytoplasmic transport > nuclear pore complex (NPC) > outer ring > scaffold nucleoporin (SEH1) (1):
Ma02_g08240

Protein translocation > nucleus > nucleocytoplasmic transport > nuclear pore complex (NPC) > outer ring > scaffold nucleoporin (ALADIN) (1):
Ma08_g26840

Protein translocation > nucleus > nucleocytoplasmic transport > nuclear pore complex (NPC) > outer ring > scaffold nucleoporin (RAE1) (2):
Ma06_g32040, Ma06_g32070
